Gut microbiome atlas model msp_1194: Purine metabolism
Organism: unclassified Lachnoclostridium (metagenomic species pangenome msp_1194)
47 reactions.
The model file names no subsystems; reactions are grouped by the subsystem or pathway that their identifiers have in BiGG, VMH, KEGG or MetaCyc, so a group may be only a fragment of its pathway.

reaction | equation | compartment | EC | gene rule | PMID
rxn00097: ATP:AMP phosphotransferase | ATP + AMP ⇌ 2 ADP | cytosol | 2.7.4.3 | - | -
rxn00114: ATP:carbamate phosphotransferase | ATP + CO2 + NH3 ⇌ ADP + H+ + Carbamoylphosphate | cytosol | 2.7.2.2 | - | -
rxn00131: AMP phosphoribohydrolase | H2O + AMP ⇌ ribose-5-phosphate + Adenine | cytosol | 3.2.2.4 | - | -
rxn00139: AMP:pyrophosphate phosphoribosyltransferase | PRPP + Adenine → PPi + AMP | cytosol | 2.4.2.7, 2.4.2.8 | - | -
rxn00132: Adenosine 5'-monophosphate phosphohydrolase | H2O + AMP → Phosphate + H+ + Adenosine | cytosol | 3.1.3.5, 3.1.3.5 | - | -
rxn01137: Adenosine aminohydrolase | H2O + H+ + Adenosine → NH3 + Inosine | cytosol | 3.5.4.4 | - | -
rxn00140: Adenosine 3',5'-phosphate 5'-nucleotidohydrolase | H2O + cAMP → AMP | cytosol | 3.1.4.17 | - | -
rxn00301: Guanosine 5'-triphosphate pyrophosphohydrolase | H2O + GTP → PPi + GMP | cytosol | 3.6.1.8, 3.6.1.19 | - | -
rxn00239: ATP:(d)GMP phosphotransferase | ATP + GMP ⇌ ADP + GDP | cytosol | 2.7.4.8 | - | -
rxn00913: Guanosine 5'-monophosphate phosphohydrolase | H2O + GMP → Phosphate + H+ + Guanosine | cytosol | 3.1.3.5, 3.1.3.5 | - | -
rxn01548: guanosine:orthophosphate ribosyltransferase | Phosphate + H+ + Guanosine ⇌ Guanine + Ribose 1-phosphate | cytosol | 2.4.2.1, 2.4.2.15 | - | -
rxn00915: GMP:pyrophosphate phosphoribosyltransferase | PRPP + Guanine → PPi + GMP | cytosol | 2.4.2.7, 2.4.2.8, 2.4.2.22 | - | -
rxn00916: Xanthosine-5'-phosphate:ammonia ligase (AMP-forming) | ATP + NH3 + XMP ⇌ PPi + AMP + H+ + GMP | cytosol | 6.3.4.1, 6.3.5.2 | - | -
rxn01446: Deoxyguanosine:orthophosphate ribosyltransferase | Phosphate + H+ + Deoxyguanosine ⇌ Guanine + deoxyribose-1-phosphate | cytosol | 2.4.2.1, 2.4.2.4 | - | -
rxn00303: ATP:GTP 3'-pyrophosphotransferase | ATP + GTP → AMP + Guanosine 5'-triphosphate,3'-diphosphate | cytosol | 2.7.6.5 | - | -
rxn02449: Guanosine 3'-diphosphate 5'-triphosphate 5'-phosphohydrolase | H2O + Guanosine 5'-triphosphate,3'-diphosphate → Phosphate + H+ + Guanosine 3',5'-bis(diphosphate) | cytosol | 3.6.1.11, 3.6.1.40 | - | -
rxn00242: Guanosine-3',5'-bis(diphosphate) 3'-pyrophosphohydrolase | H2O + Guanosine 3',5'-bis(diphosphate) → PPi + GDP | cytosol | 3.1.7.2 | - | -
rxn00514: Inosine 5'-triphosphate pyrophosphohydrolase | H2O + ITP → PPi + IMP | cytosol | 3.6.1.8, 3.6.1.19 | - | -
rxn00831: Inosine 5'-monophosphate phosphohydrolase | H2O + IMP → Phosphate + H+ + Inosine | cytosol | 3.1.3.5, 3.1.3.5 | - | -
rxn00832: IMP 1,2-hydrolase (decyclizing) | H2O + IMP ⇌ FAICAR | cytosol | 3.5.4.10 | - | -
rxn00834: IMP:NAD+ oxidoreductase | H2O + NAD + IMP ⇌ NADH + H+ + XMP | cytosol | 1.1.1.205 | - | -
rxn00917: Xanthosine-5'-phosphate:L-glutamine amido-ligase (AMP-forming) | H2O + ATP + L-Glutamine + XMP → PPi + AMP + L-Glutamate + H+ + GMP | cytosol | 6.3.5.2 | - | -
rxn01961: Xanthosine 5'-phosphate phosphohydrolase | H2O + XMP → Phosphate + H+ + Xanthosine | cytosol | 3.1.3.5, 3.1.3.5 | - | -
rxn00838: IMP:L-aspartate ligase (GDP-forming) | GTP + L-Aspartate + IMP ⇌ Phosphate + GDP + 2 H+ + Adenylosuccinate | cytosol | 6.3.4.4 | - | -
rxn00800: N6-(1,2-Dicarboxyethyl)AMP AMP-lyase | Adenylosuccinate ⇌ AMP + Fumarate | cytosol | 4.3.2.2 | - | -
rxn03136: 1-(5'-Phosphoribosyl)-5-amino-4-(N-succinocarboxamide)-imidazole | SAICAR ⇌ Fumarate + AICAR | cytosol | 4.3.2.2 | - | -
rxn03137: 10-Formyltetrahydrofolate:5'-phosphoribosyl-5-amino-4- | 10-Formyltetrahydrofolate + AICAR → Tetrahydrofolate + FAICAR | cytosol | 2.1.2.3 | - | -
rxn00790: 5-Phosphoribosylamine:pyrophosphate phosphoribosyltransferase | H2O + L-Glutamine + PRPP → PPi + L-Glutamate + 5-Phosphoribosylamine | cytosol | 2.4.2.14 | - | -
rxn02895: 5-Phospho-D-ribosylamine:glycine ligase (ADP-forming) | ATP + Glycine + 5-Phosphoribosylamine → ADP + Phosphate + H+ + GAR | cytosol | 6.3.4.13 | - | -
rxn03004: 10-Formyltetrahydrofolate:5'-phosphoribosylglycinamide | 10-Formyltetrahydrofolate + GAR → H+ + Tetrahydrofolate + N-Formyl-GAR | cytosol | 2.1.2.2 | - | -
rxn03084: 5'-Phosphoribosylformylglycinamide:L-glutamine amido-ligase | H2O + ATP + L-Glutamine + N-Formyl-GAR → ADP + Phosphate + L-Glutamate + H+ + 5'-Phosphoribosylformylglycinamidine | cytosol | 6.3.5.3 | - | -
rxn02937: 2-(Formamido)-N1-(5-phosphoribosyl)acetamidine cyclo-ligase | ATP + 5'-Phosphoribosylformylglycinamidine ⇌ ADP + Phosphate + H+ + AIR | cytosol | 6.3.3.1 | - | -
rxn01297: Xanthine:NAD+ oxidoreductase | H2O + NAD + HYXN ⇌ NADH + H+ + XAN | cytosol | 1.17.1.4, 1.1.1.204 | - | -
rxn01522: xanthine:NAD+ oxidoreductase | H2O + NAD + XAN → NADH + H+ + Urate | cytosol | 1.17.1.4, 1.1.1.204 | - | -
rxn01544: XMP:pyrophosphate phosphoribosyltransferase | PRPP + XAN → PPi + XMP | cytosol | 2.4.2.22, 2.4.2.8 | - | -
rxn01858: Deoxyadenosine aminohydrolase | H2O + H+ + Deoxyadenosine → NH3 + Deoxyinosine | cytosol | 3.5.4.4 | - | -
rxn01962: XTP pyrophosphohydrolase | H2O + XTP → PPi + XMP | cytosol | 3.6.1.19 | - | -
rxn02518: 2'-Deoxyinosine-5'-triphosphate pyrophosphohydrolase | H2O + dITP → PPi + dIMP | cytosol | 3.6.1.19 | - | -
rxn03039: 1-(5'-Phosphoribosyl)-5-amino-4-imidazolecarboxamide:pyrophosphate | PRPP + 5-Amino-4-imidazolecarboxyamide → PPi + AICAR | cytosol | 2.4.2.7 | - | -
rxn03147: 1-(5-Phosphoribosyl)-5-amino-4-carboxyimidazole:L-aspartate ligase | ATP + L-Aspartate + 5'-Phosphoribosyl-4-carboxy-5-aminoimidazole → ADP + Phosphate + 2 H+ + SAICAR | cytosol | 6.3.2.6 | - | -
rxn05115: 5-carboxyamino-1-(5-phospho-D-ribosyl)imidazole carboxymutase | 5'-Phosphoribosyl-4-carboxy-5-aminoimidazole → H+ + 5-phosphoribosyl-5-carboxyaminoimidazole | cytosol | 5.4.99.18 | - | -
rxn05233: Ribonucleotide reductase: GDP | GDP + trdrd → H2O + dGDP + trdox | cytosol | 1.17.4.1 | - | -
rxn01509: ATP:(d)GMP phosphotransferase | ATP + dGMP ⇌ ADP + dGDP | cytosol | 2.7.4.12, 2.7.4.8 | - | -
rxn05234: Ribonucleotide reductase: GTP | GTP + trdrd → H2O + dGTP + trdox | cytosol | 1.17.4.2 | - | -
rxn01351: 2'-Deoxyguanosine 5'-triphosphate pyrophosphohydrolase | H2O + dGTP → PPi + dGMP | cytosol | 3.6.1.19 | - | -
rxn01445: 2'-Deoxyguanosine 5'-monophosphate phosphohydrolase | H2O + dGMP → Phosphate + H+ + Deoxyguanosine | cytosol | 3.1.3.5, 3.1.3.5 | - | -
rxn01352: dGTP triphosphohydrolase | H+ + Deoxyguanosine + Triphosphate → H2O + dGTP | cytosol | 3.1.5.1 | - | -